Organism: Drosophila kikkawai. Proteins placed by automatic annotation (unreviewed entries).

Other members. Genes: mEFG1 (A0A6P4HVF8)

Pathway: polypeptide chain elongation (protein biosynthesis) in Drosophila kikkawai.
